Photosynthesis - Glycine max (soybean)
KEGG pathway gmx00195
Organism: Glycine max (soybean) (Eukaryotes > Plants > Eudicots > Pea family)
Projected from a reference pathway through KEGG orthologs, so not all of it need apply to this organism.
Class: Metabolism > Energy metabolism

Photosynthesis in green plants and specialized bacteria is the process of utilizing light energy to synthesize organic compounds from carbon dioxide and water. It consists of the light dependent part (light reaction) and the light independent part (dark reaction, carbon fixation). The light reaction takes place in thylakoid, a membrane-bound compartment inside chloroplasts and cyanobacteria. The light energy is used by photosystems I and II to generate proton motive force and reducing power (NADPH or NADH). The proton motive force is used by ATP synthase to generate ATP, essentially in the same way as the mitochondrial respiratory chain. The supplies of ATP and NAD(P)H are then used to fix carbon dioxide.

[Reactions]
  Plastoquinol + Oxidized plastocyanin => Plastoquinone + Reduced plastocyanin. Plastoquinol + 2 Oxidized plastocyanin + 2 H+ <=> Plastoquinone + 2 Reduced plastocyanin + 4 H+ (R03817, EC 7.1.1.6). Catalysed by cytochrome b6-f complex iron-sulfur subunit: PETC (100127419), 100799420.
  Plastoquinone + H2O => Plastoquinol + Oxygen. 2 H2O + 2 Plastoquinone + 4 hn <=> Oxygen + 2 Plastoquinol (R09503, EC 1.10.3.9). Catalysed by photosystem II P680 reaction center D1 protein: psbA (3989259); photosystem II P680 reaction center D2 protein: psbD (3989284).
  Reduced plastocyanin + Oxidized ferredoxin => Oxidized plastocyanin + Reduced ferredoxin. Reduced plastocyanin + Oxidized ferredoxin + hn <=> Oxidized plastocyanin + Reduced ferredoxin (R09542, EC 1.97.1.12). Catalysed by photosystem I P700 chlorophyll a apoprotein A1: psaA (3989266); photosystem I P700 chlorophyll a apoprotein A2: psaB (3989267); photosystem I iron-sulfur center: psaC (3989360).

[Other genes on the map]
  atpI (3989295): F-type H+-transporting ATPase subunit a [K02108]
  100527009: putative ATP synthase subunit b' [K02109]
  atpF (3989297): ATP synthase CF0 B subunit [K02109]
  atpH (3989296): F-type H+-transporting ATPase subunit c [K02110]
  121173224: ATP synthase subunit alpha, chloroplastic [K02111; EC 7.1.2.2, 7.2.2.1]
  atpA (3989298): ATP synthase CF1 alpha subunit [K02111; EC 7.1.2.2, 7.2.2.1]
  atpB (3989272): ATP synthase CF1 beta subunit [K02112; EC 7.1.2.2, 7.2.2.1]
  atpE (3989273): F-type H+-transporting ATPase subunit epsilon [K02114]
  121173225: apocytochrome f [K02634]
  petA (3989309): apocytochrome f [K02634]
  petB (3989327): cytochrome b6 [K02635]
  petD (3989328): cytochrome b6-f complex subunit 4 [K02637]
  petG (3989315): cytochrome b6-f complex subunit 5 [K02640]
  100789291: uncharacterized protein LOC100789291 [K02641; EC 1.18.1.2]
  100793840: ferredoxin--NADP reductase, leaf isozyme, chloroplastic [K02641; EC 1.18.1.2]
  100798467: ferredoxin--NADP reductase, leaf isozyme, chloroplastic [K02641; EC 1.18.1.2]
  100802032: ferredoxin--NADP reductase, leaf isozyme, chloroplastic [K02641; EC 1.18.1.2]
  100807968: uncharacterized protein LOC100807968 [K02641; EC 1.18.1.2]
  PSAD (100101915): photosystem I subunit II [K02692]
  100800992: photosystem I subunit II [K02692]
  100807732: photosystem I subunit III [K02694]
  psaI (3989307): photosystem I subunit VIII [K02696]
  psaJ (3989318): photosystem I subunit IX [K02697]
  psbB (3989323): photosystem II CP47 chlorophyll apoprotein [K02704]
  psbC (3989283): photosystem II CP43 chlorophyll apoprotein [K02705]
  psbE (3989313): photosystem II cytochrome b559 subunit alpha [K02707]
  psbF (3989312): photosystem II cytochrome b559 subunit beta [K02708]
  psbH (3989326): photosystem II PsbH protein [K02709]
  psbI (3989302): photosystem II PsbI protein [K02710]
  psbJ (3989310): photosystem II PsbJ protein [K02711]
  psbK (3989303): photosystem II PsbK protein [K02712]
  psbL (3989311): photosystem II PsbL protein [K02713]
  psbM (3989288): photosystem II PsbM protein [K02714]
  psbT (3989324): photosystem II PsbT protein [K02718]
  psbZ (3989281): photosystem II PsbZ protein [K02724]
  petN (3989289): cytochrome b6-f complex subunit 8 [K03689]

[Modules complete in this genome]
  F-type ATPase, prokaryotes and chloroplasts (M00157)
  Photosystem II (M00161)
